L-threonine biosynthesis in Xylanibacter rarus

Class: Amino-acid biosynthesis. Proteins placed by automatic annotation (unreviewed entries).

Sub-pathway: L-threonine from L-aspartate
Step 1 of 5: aspartate kinase (EC 2.7.2.4). Genes: ACU52_07370 (A0A8E1UQ55)
  L-aspartate + ATP = 4-phospho-L-aspartate + ADP [RHEA:23776]
Step 1 of 5: aspartate kinase (EC 2.7.2.4); homoserine dehydrogenase (EC 1.1.1.3). Genes: ACU52_05355 (A0A8E1R082)
  L-aspartate + ATP = 4-phospho-L-aspartate + ADP [RHEA:23776]
  L-homoserine + NAD(+) = L-aspartate 4-semialdehyde + NADH + H(+) [RHEA:15757]
  L-homoserine + NADP(+) = L-aspartate 4-semialdehyde + NADPH + H(+) [RHEA:15761]
Step 2 of 5: aspartate-semialdehyde dehydrogenase (EC 1.2.1.11). Genes: asd (ACU52_14060, A0A8E1QX64)
  L-aspartate 4-semialdehyde + phosphate + NADP(+) = 4-phospho-L-aspartate + NADPH + H(+) [RHEA:24284]
